Organism: Galactobacter caseinivorans. Proteins placed by automatic annotation (unreviewed entries).

Other members. Genes: DWQ67_11325 (A0A496PGS8)

Pathway: dTDP-L-rhamnose biosynthesis (carbohydrate biosynthesis) in Galactobacter caseinivorans.
